Pathway: TGF-beta signaling pathway - Bemisia tabaci (sweet potato whitefly)
KEGG pathway btab04350
Organism: Bemisia tabaci (sweet potato whitefly) (Eukaryotes > Animals > Insects > other Insecta)
Genes are placed on KEGG's reference pathway by orthology. The organism may not use every step.
Class: Environmental Information Processing > Signal transduction

Interactions and regulation (reference wiring, genes placed by orthology)
109032526 [BMP4] activates sax/109034882 [BMPR1B]/109034902 [BMPR1B].
sax/109034882 [BMPR1B]/109034902 [BMPR1B] activates 109031136 [SMAD1]/109040806 [SMAD1]/109043424 [SMAD1] by phosphorylation.
sax/109034882 [BMPR1B]/109034902 [BMPR1B] binds wit and fra.
Actbeta activates sax/109034882 [BMPR1B]/109034902 [BMPR1B].
109034998 [RGMA] binds sax/109034882 [BMPR1B]/109034902 [BMPR1B].
109041315 [CHRD] inhibits 109032526 [BMP4]/109036141 [BMP7].
109032526 [BMP4]/109036141 [BMP7] activates wit.
109031803 [NOG] inhibits 109032526 [BMP4]/109036141 [BMP7].
109037181 [BAMBI] inhibits sax/109034882 [BMPR1B]/109034902 [BMPR1B].
109031136 [SMAD1]/109040806 [SMAD1]/109043424 [SMAD1] induces expression of emc.
rl inhibits 109031136 [SMAD1]/109040806 [SMAD1]/109043424 [SMAD1] and Smox.
109041998 [LEMD3] inhibits 109031136 [SMAD1]/109040806 [SMAD1]/109043424 [SMAD1] and Smox.
109037181 [BAMBI] inhibits babo.
babo activates Smox by phosphorylation.
Smurf inhibits babo.
Sara dissociates from Smox.
Smox activates the complex of Dp + 109039852 [E2F4_5] + 109030257 [RBL1].
The complex of Dp + 109039852 [E2F4_5] + 109030257 [RBL1] represses expression of 109037871 [MYC].
The complex of 109042339 [SKP1] + Cul1 + 109044484 [RBX1] inhibits Smox.
Snoo binds the complex of 109038557 [HDAC1_2]/109038558 [HDAC1_2] + Sin3A.
109031366 [TGIF1] inhibits Smox.
Fs inhibits Actbeta.
Actbeta activates 109029861 [ACVR2B].
109037181 [BAMBI] inhibits sax.
sax activates Smox by phosphorylation.
109032449 [RHOA]/109040974 [RHOA] activates Rok.
mts/Pp2A-29B activates 109037417 [RPS6KB] by dephosphorylation.
Smox induces expression of Ptx1.

Genes
109042339: S-phase kinase-associated protein 1-like [K03094]
Cul1 (109034997): cullin-1 [K03347]
Pp2A-29B (109032342): serine\/threonine-protein phosphatase 2A 65 kDa regulatory subunit A alpha isoform [K03456]
109044484: RING-box protein 1A [K03868; EC 2.3.2.32]
rl (109031868): mitogen-activated protein kinase 1 [K04371; EC 2.7.11.24]
109037871: transcriptional regulator Myc-A-like [K04377]
mts (109044302): serine/threonine-protein phosphatase 2A catalytic subunit alpha isoform [K04382; EC 3.1.3.16]
nej (109033234): CREB-binding protein isoform X1 [K04498; EC 2.3.1.48]
109032449: ras-like GTP-binding protein Rho1 [K04513]
109040974: ras-like GTP-binding protein Rho1 [K04513]
Rok (109033107): Rho-associated protein kinase 1 [K04514; EC 2.7.11.39]
109041315: dorsal-ventral patterning protein Sog-like [K04657]
109031803: noggin [K04658]
Fs (109037960): follistatin [K04661]
109032526: protein decapentaplegic-like [K04662]
wit (109033729): activin receptor type-2A [K04671; EC 2.7.11.30]
babo (109044670): TGF-beta receptor type-1 isoform X1 [K04674; EC 2.7.11.30]
sax (109032701): activin receptor type-1 [K04675; EC 2.7.11.30]
109031136: protein mothers against dpp-like [K04676]
109040806: protein mothers against dpp-like [K04676]
109043424: protein mothers against dpp-like [K04676]
Smurf (109044473): E3 ubiquitin-protein ligase SMURF2 [K04678; EC 2.3.2.26]
Sara (109036474): zinc finger FYVE domain-containing protein 16 [K04679]
109030257: retinoblastoma-like protein 1 isoform X1 [K04681]
109039852: transcription factor E2F5 [K04682]
Dp (109032873): transcription factor Dp-1 isoform X1 [K04683]
Ptx1 (109043328): pituitary homeobox homolog Ptx1-like isoform X1 [K04686]
109037417: ribosomal protein S6 kinase beta-1-like isoform X1 [K04688; EC 2.7.11.1]
109038557: histone deacetylase Rpd3 [K06067; EC 3.5.1.98]
109038558: histone deacetylase Rpd3-like [K06067; EC 3.5.1.98]
fra (109038545): neogenin [K06766]
109037181: BMP and activin membrane-bound inhibitor [K10162]
Sin3A (109034119): paired amphipathic helix protein Sin3a [K11644]
109034882: bone morphogenetic protein receptor type-1B-like [K13578; EC 2.7.11.30]
109034902: bone morphogenetic protein receptor type-1B-like isoform X1 [K13578; EC 2.7.11.30]
109029861: activin receptor type-2A-like [K13596; EC 2.7.11.30]
109036141: bone morphogenetic protein 7 [K16621]
emc (109034062): protein extra-macrochaetae [K17696]
109031366: homeobox protein TGIF2-like [K19383]
109041998: inner nuclear membrane protein Man1 [K19410]
Actbeta (109042949): inhibin beta B chain [K22687]
109034998: repulsive guidance molecule A [K23096]
109034583: thrombospondin type-1 domain-containing protein 4 [K23377]
Smox (109042301): mothers against decapentaplegic homolog 3 [K23605]
Snoo (109034036): Ski oncogene [K26503]
